EMBL GEMs Cellulophaga baltica 18: Transport, extracellular
Organism: Cellulophaga baltica 18
26 reactions and 18 genes.
The model file names no subsystems; reactions are grouped by the subsystem or pathway that their identifiers have in BiGG, VMH, KEGG or MetaCyc, so a group may be only a fragment of its pathway.

- Acetaldehyde [extracellular space] <-> Acetaldehyde [cytosol]. Acetaldehyde reversible transport, spontaneous (no gene).
- L-Alanine [extracellular space] + H+ [extracellular space] <-> L-Alanine [cytosol] + H+ [cytosol]. L alanine reversible transport via proton symport, encoded by M666_RS09130.
- L-Alanine [extracellular space] + Sodium [extracellular space] -> L-Alanine [cytosol] + Sodium [cytosol]. Alanine-Sodium symporter, encoded by M666_RS09130.
- CO2 [extracellular space] <-> CO2 [cytosol]. CO2 transporter via diffusion, spontaneous (no gene).
- Deoxyadenosine [extracellular space] + H+ [extracellular space] -> Deoxyadenosine [cytosol] + H+ [cytosol]. Deoxyadenosine transport in via proton symport, encoded by M666_RS08070.
- Deoxycytidine [extracellular space] + H+ [extracellular space] -> Deoxycytidine [cytosol] + H+ [cytosol]. Deoxycytidine transport in via proton symport, encoded by M666_RS08070.
- ATP [cytosol] + H2O [cytosol] + Deoxyribose [extracellular space] -> ADP [cytosol] + H+ [cytosol] + Phosphate [cytosol] + Deoxyribose [cytosol]. Deoxyribose transport via ABC system, encoded by M666_RS10165 and M666_RS14465 and M666_RS10170 and M666_RS10160.
- Deoxyuridine [extracellular space] + H+ [extracellular space] -> Deoxyuridine [cytosol] + H+ [cytosol]. Deoxyuridine transport in via proton symport, encoded by M666_RS08070.
- Ethanolamine [extracellular space] <-> Ethanolamine [cytosol]. Ethanolamine transport via diffusion  extracellular, no gene assigned.
- L-Fucose [extracellular space] + H+ [extracellular space] <-> L-Fucose [cytosol] + H+ [cytosol]. L-fucose transport via proton symport, encoded by fucP.
- D-Glucose [extracellular space] + H+ [extracellular space] -> D-Glucose [cytosol] + H+ [cytosol]. D-glucose transport in via proton symport, encoded by M666_RS00175.
- Glycolate [extracellular space] + H+ [extracellular space] <-> Glycolate [cytosol] + H+ [cytosol]. Glycolate transport via proton symport, reversible, no gene assigned.
- Glycine [extracellular space] + H+ [extracellular space] <-> Glycine [cytosol] + H+ [cytosol]. Glycine reversible transport via proton symport, encoded by M666_RS09130.
- Reduced glutathione [extracellular space] -> Reduced glutathione [cytosol]. Glutathione transport, no gene assigned.
- H2O [extracellular space] <-> H2O [cytosol]. H2O transport via diffusion, encoded by aqpZ (can also be spontaneous).
- Hydrogen sulfide [extracellular space] <-> Hydrogen sulfide [cytosol]. H2St, spontaneous (no gene).
- H+ [extracellular space] + Potassium [extracellular space] -> H+ [cytosol] + Potassium [cytosol]. Potassium reversible transport  via proton symport, encoded by M666_RS08595 or WP_024482203.1 or M666_RS12920 or (WP_024482203.1 and M666_RS05850).
- H+ [extracellular space] + Lactose [extracellular space] <-> H+ [cytosol] + Lactose [cytosol]. Lactose transport via proton symport, no gene assigned.
- Sodium [cytosol] + H+ [extracellular space] -> H+ [cytosol] + Sodium [extracellular space]. Sodium proton antiporter  HNA is 11, encoded by nhaC or M666_RS15920.
- Ammonium [extracellular space] <-> Ammonium [cytosol]. Ammonia reversible transport, encoded by M666_RS19285 (can also be spontaneous).
- NMN [extracellular space] -> NMN [cytosol]. NMN permease, encoded by pnuC.
- Nitric oxide [extracellular space] <-> Nitric oxide [cytosol]. NO transport (diffusion), no gene assigned.
- O2 [extracellular space] <-> O2 [cytosol]. O2 transport  diffusion, spontaneous (no gene).
- H+ [extracellular space] + Phosphate [extracellular space] <-> H+ [cytosol] + Phosphate [cytosol]. Phosphate reversible transport via symport, encoded by M666_RS04495.
- Spermidine [cytosol] + H+ [extracellular space] -> H+ [cytosol] + Spermidine [extracellular space]. Spermidine transport out via proton antiport, no gene assigned.
- H+ [extracellular space] + Uridine [extracellular space] -> H+ [cytosol] + Uridine [cytosol]. Uridine transport in via proton symport, encoded by M666_RS08070.

Genes: M666_RS09130, M666_RS08070, M666_RS10165, M666_RS14465, M666_RS10170, M666_RS10160, fucP, M666_RS00175, aqpZ, M666_RS08595, WP_024482203.1, M666_RS12920, M666_RS05850, nhaC, M666_RS15920, M666_RS19285, pnuC, M666_RS04495